Organism: Triticum turgidum
Source: MapMan bin assignment (PLAZA 5.0)

Genes assigned to this bin (65):
TRITD1Av1G132330, TRITD1Av1G184110, TRITD1Av1G185290, TRITD1Bv1G172150, TRITD1Bv1G173570, TRITD2Av1G026450, TRITD2Av1G032010, TRITD2Av1G150380, TRITD2Av1G253210, TRITD2Av1G267400, TRITD2Bv1G034340, TRITD2Bv1G041320, TRITD2Bv1G214720, TRITD2Bv1G230920, TRITD3Av1G032400, TRITD3Av1G069870, TRITD3Bv1G039510, TRITD3Bv1G074690, TRITD4Av1G066540, TRITD4Av1G068160, TRITD4Av1G180380, TRITD4Bv1G024530, TRITD4Bv1G107520, TRITD4Bv1G109310, TRITD4Bv1G183920,
TRITD5Av1G032060, TRITD5Av1G034890, TRITD5Av1G114330, TRITD5Av1G130510, TRITD5Av1G130540, TRITD5Av1G238940, TRITD5Bv1G030640, TRITD5Bv1G032620, TRITD5Bv1G109210, TRITD5Bv1G109240, TRITD5Bv1G123230, TRITD5Bv1G204070, TRITD5Bv1G204440, TRITD6Av1G001310, TRITD6Av1G032700, TRITD6Av1G059680, TRITD6Av1G169820, TRITD6Av1G218560, TRITD6Bv1G002150, TRITD6Bv1G045800, TRITD6Bv1G068400, TRITD6Bv1G155850, TRITD6Bv1G157340, TRITD6Bv1G217350, TRITD7Av1G150170,
TRITD7Av1G181650, TRITD7Av1G185400, TRITD7Av1G205510, TRITD7Av1G224830, TRITD7Av1G249370, TRITD7Av1G249450, TRITD7Av1G254020, TRITD7Bv1G113060, TRITD7Bv1G135790, TRITD7Bv1G142440, TRITD7Bv1G159650, TRITD7Bv1G173450, TRITD7Bv1G198120, TRITD7Bv1G198150, TRITD7Bv1G203000

MapMan bin: RNA biosynthesis > transcriptional regulation > MYB  transcription factor superfamily > transcription factor (GARP)
Identifier: 15.5.2.3
Parent bin: RNA biosynthesis > transcriptional regulation > MYB  transcription factor superfamily
